DNA replication - Stomatobaculum sp. F0698
KEGG pathway stom03030
Organism: Stomatobaculum sp. F0698 (Prokaryotes > Bacteria > Clostridia > Stomatobaculum)
Genes are placed on KEGG's reference pathway by orthology. The organism may not use every step.
Class: Genetic Information Processing > Replication and repair

Genes
- QU660_06965: 3'-5' exonuclease [K02342; EC 2.7.7.7]
- QU660_02580: DNA polymerase III subunit alpha [K02337; EC 2.7.7.7]
- QU660_04000: PolC-type DNA polymerase III [K03763; EC 2.7.7.7]
- dnaX (QU660_08880): DNA polymerase III subunit gamma/tau [K02343; EC 2.7.7.7]
- holB (QU660_09295): DNA polymerase III subunit delta' [K02341; EC 2.7.7.7]
- holA (QU660_08840): DNA polymerase III subunit delta [K02340; EC 2.7.7.7]
- dnaN (QU660_09405): DNA polymerase III subunit beta [K02338; EC 2.7.7.7]
- dnaB (QU660_07910): replicative DNA helicase [K02314; EC 5.6.2.3]
- dnaG (QU660_04790): DNA primase [K02316; EC 2.7.7.101]
- QU660_08760: single-stranded DNA-binding protein [K03111]
- rnhA (QU660_04395): ribonuclease HI [K03469; EC 3.1.26.4]
- QU660_04325: ribonuclease HII [K03470; EC 3.1.26.4]
- polA (QU660_04185): DNA polymerase I [K02335; EC 2.7.7.7]
- ligA (QU660_08295): NAD-dependent DNA ligase LigA [K01972; EC 6.5.1.2]
